Secondary metabolism > terpenoids
Lotus japonicus, MapMan bin assignment (MapMan store resource 543)

Identifier: 9.1
Parent bin: Secondary metabolism
Child terms with annotated genes: Secondary metabolism > terpenoids > mevalonate pathway (13); Secondary metabolism > terpenoids > methylerythritol phosphate (MEP) pathway (15); Secondary metabolism > terpenoids > isoprenyl diphosphate biosynthesis (4); Secondary metabolism > terpenoids > terpene biosynthesis (27); Secondary metabolism > terpenoids > cycloartenol biosynthesis (9); Secondary metabolism > terpenoids > carotenoid biosynthesis (27)

Secondary metabolism > terpenoids > mevalonate pathway (13):
- lotjagi4g1v0140100_lc
- lotjagi6g1v0024400
- lotjagi2g1v0352700
- lotjagi1g1v0485600
- lotjagi1g1v0283600
- lotjagi2g1v0430500
- lotjagi1g1v0286000_lc
- lotjagi4g1v0218500
- lotjagi5g1v0345200
- lotjagi1g1v0058300
- lotjagi4g1v0005700
- lotjagi1g1v0005300
- lotjagi2g1v0151200

Secondary metabolism > terpenoids > methylerythritol phosphate (MEP) pathway (15):
lotjagi4g1v0296700, lotjagi6g1v0275100, lotjagi4g1v0173200, lotjagi3g1v0162300, lotjagi6g1v0304300, lotjagi3g1v0505400, lotjagi2g1v0328900, lotjagi1g1v0412400, lotjagi1g1v0387200, lotjagi3g1v0087700, lotjagi2g1v0436300, lotjagi4g1v0347600, lotjagi4g1v0234600, lotjagi6g1v0187700, lotjagi4g1v0173400

Secondary metabolism > terpenoids > isoprenyl diphosphate biosynthesis (4):
- lotjagi2g1v0394000
- lotjagi4g1v0115200
- lotjagi4g1v0357300
- lotjagi6g1v0281600

Secondary metabolism > terpenoids > terpene biosynthesis (27):
lotjagi3g1v0224100, lotjagi3g1v0101800, lotjagi3g1v0339100, lotjagi3g1v0099800, lotjagi3g1v0546500, lotjagi3g1v0338300, lotjagi4g1v0043400, lotjagi2g1v0235400, lotjagi3g1v0462800, lotjagi3g1v0223800, lotjagi3g1v0537500, lotjagi2g1v0279700, lotjagi3g1v0249900, lotjagi3g1v0537800, lotjagi3g1v0103100, lotjagi5g1v0112300, lotjagi2g1v0235200, lotjagi3g1v0193400, lotjagi3g1v0095100, lotjagi3g1v0334200, lotjagi2g1v0235100, lotjagi2g1v0235000, lotjagi4g1v0046100, lotjagi3g1v0224000, lotjagi6g1v0344200,
lotjagi3g1v0340000, lotjagi2g1v0299100

Secondary metabolism > terpenoids > cycloartenol biosynthesis (9):
lotjagi4g1v0043600 lotjagi5g1v0037500 lotjagi6g1v0345900 lotjagi6g1v0345600 lotjagi6g1v0181200 lotjagi2g1v0235200 lotjagi3g1v0513800 lotjagi4g1v0043300 lotjagi1g1v0363700

Secondary metabolism > terpenoids > carotenoid biosynthesis (27):
lotjagi1g1v0100600, lotjagi1g1v0404300_lc, lotjagi1g1v0404500, lotjagi1g1v0404600, lotjagi1g1v0482900, lotjagi1g1v0549800, lotjagi1g1v0665500, lotjagi1g1v0787600, lotjagi2g1v0073800, lotjagi2g1v0124000, lotjagi2g1v0350600, lotjagi2g1v0401800, lotjagi2g1v0443100, lotjagi3g1v0056900, lotjagi3g1v0061400, lotjagi3g1v0178200, lotjagi3g1v0304700, lotjagi4g1v0105000, lotjagi4g1v0367700, lotjagi5g1v0086700, lotjagi5g1v0108300, lotjagi5g1v0214400, lotjagi5g1v0296700, lotjagi6g1v0036600, lotjagi6g1v0103000,
lotjagi6g1v0177100, lotjagi6g1v0228800
